Hydrogen sulfide biosynthesis in Mycobacterium bourgelatii

Class: Sulfur metabolism. Proteins placed by automatic annotation (unreviewed entries).

Sub-pathway: sulfite from sulfate
Step 1 of 3: sulfate adenylyltransferase (EC 2.7.7.4). Genes: cysD (MBOU_41500, A0A7I9YTU9)
  sulfate + ATP + H(+) = adenosine 5'-phosphosulfate + diphosphate [RHEA:18133]
Step 1 of 3: sulfate adenylyltransferase (EC 2.7.7.4); adenylyl-sulfate kinase (EC 2.7.1.25). Genes: cysNC (MBOU_41490, A0A7I9YU61), cysC (MBOU_42960, A0A7I9YU85)
  sulfate + ATP + H(+) = adenosine 5'-phosphosulfate + diphosphate [RHEA:18133]
  adenosine 5'-phosphosulfate + ATP = 3'-phosphoadenylyl sulfate + ADP + H(+) [RHEA:24152]
